A KEGG organism pathway
Organism: Pyrus x bretschneideri (Chinese white pear) (Eukaryotes > Plants > Eudicots > Rose family)
Derived from the reference map by orthology, which does not show that the pathway is active here.

Reaction sequence 1:
1. IMP => Xanthosine 5'-phosphate. IMP + NAD+ + H2O <=> Xanthosine 5'-phosphate + NADH + H+ (R01130, EC 1.1.1.205). Catalysed by IMP dehydrogenase: 103953320, 103940878, 103940962.
2. Xanthosine 5'-phosphate => GMP. ATP + Xanthosine 5'-phosphate + Ammonia <=> AMP + Diphosphate + GMP (R01230, EC 6.3.5.2). Catalysed by GMP synthase (glutamine-hydrolysing): 103941192, 103938468, 103954826, 103954832. Alternatively: ATP + Xanthosine 5'-phosphate + L-Glutamine + H2O <=> AMP + Diphosphate + GMP + L-Glutamate (R01231, EC 6.3.5.2). Catalysed by GMP synthase (glutamine-hydrolysing): 103941192, 103938468, 103954826, 103954832.
3. GMP <=> GDP. ATP + GMP <=> ADP + GDP (R00332, EC 2.7.4.8). Catalysed by guanylate kinase: 103927738, 103943550, 103932102, 103968036, 103963074, 103963090, 103955608.
4. GDP <=> GTP. ATP + GDP <=> ADP + GTP (R00330, EC 2.7.4.6). Catalysed by nucleoside-diphosphate kinase: 103950053, 103933915, 103949232, 103929117, 103962247.

Reaction sequence 2:
1. ADP => dADP. dADP + Thioredoxin disulfide + H2O <=> Thioredoxin + ADP (R02017, EC 1.17.4.1). Catalysed by ribonucleoside-diphosphate reductase subunit M1: 103961828; ribonucleoside-diphosphate reductase subunit M2: 103943543, 103936774, 103941832, 103941838, 103955618, 103960882.
2. dADP <=> dATP. ATP + dADP <=> ADP + dATP (R01137, EC 2.7.4.6). Catalysed by nucleoside-diphosphate kinase: 103950053, 103933915, 103949232, 103929117, 103962247.
3. New starting compound: GDP => dGDP. dGDP + Thioredoxin disulfide + H2O <=> GDP + Thioredoxin (R02019, EC 1.17.4.1). Catalysed by ribonucleoside-diphosphate reductase subunit M1: 103961828; ribonucleoside-diphosphate reductase subunit M2: 103943543, 103936774, 103941832, 103941838, 103955618, 103960882.
4. dGDP <=> dGTP. ATP + dGDP <=> ADP + dGTP (R01857, EC 2.7.4.6). Catalysed by nucleoside-diphosphate kinase: 103950053, 103933915, 103949232, 103929117, 103962247.
5. New starting compound: CDP => dCDP. dCDP + Thioredoxin disulfide + H2O <=> Thioredoxin + CDP (R02024, EC 1.17.4.1). Catalysed by ribonucleoside-diphosphate reductase subunit M1: 103961828; ribonucleoside-diphosphate reductase subunit M2: 103943543, 103936774, 103941832, 103941838, 103955618, 103960882.
6. dCDP => dCTP. ATP + dCDP <=> ADP + dCTP (R02326, EC 2.7.4.6). Catalysed by nucleoside-diphosphate kinase: 103950053, 103933915, 103949232, 103929117, 103962247.
7. New starting compound: UDP => dUDP. dUDP + Thioredoxin disulfide + H2O <=> Thioredoxin + UDP (R02018, EC 1.17.4.1). Catalysed by ribonucleoside-diphosphate reductase subunit M1: 103961828; ribonucleoside-diphosphate reductase subunit M2: 103943543, 103936774, 103941832, 103941838, 103955618, 103960882.
8. dUDP => dUTP. ATP + dUDP <=> ADP + dUTP (R02331, EC 2.7.4.6). Catalysed by nucleoside-diphosphate kinase: 103950053, 103933915, 103949232, 103929117, 103962247.

Reaction sequence 3 (genes listed for only part of it):
1. 5-Phospho-alpha-D-ribose 1-diphosphate + L-Glutamine => 5-Phosphoribosylamine. 5-Phosphoribosylamine + Diphosphate + L-Glutamate <=> L-Glutamine + 5-Phospho-alpha-D-ribose 1-diphosphate + H2O (R01072, EC 2.4.2.14). Catalysed by amidophosphoribosyltransferase: 103940816, 103938779, 103940821, 103966949, 103967979.
2. 5-Phosphoribosylamine => 5'-Phosphoribosylglycinamide. ATP + 5-Phosphoribosylamine + Glycine <=> ADP + Orthophosphate + 5'-Phosphoribosylglycinamide (R04144, EC 6.3.4.13). Catalysed by phosphoribosylamine---glycine ligase: 103945003, 103946370.
3. 5'-Phosphoribosylglycinamide => 5'-Phosphoribosyl-N-formylglycinamide. 10-Formyltetrahydrofolate + 5'-Phosphoribosylglycinamide <=> Tetrahydrofolate + 5'-Phosphoribosyl-N-formylglycinamide (R04325, EC 2.1.2.2). Catalysed by phosphoribosylglycinamide formyltransferase: 103940587, 103948251, 103959287.
4. 5'-Phosphoribosyl-N-formylglycinamide => 2-(Formamido)-N1-(5'-phosphoribosyl)acetamidine. ATP + 5'-Phosphoribosyl-N-formylglycinamide + L-Glutamine + H2O <=> ADP + Orthophosphate + 2-(Formamido)-N1-(5'-phosphoribosyl)acetamidine + L-Glutamate (R04463, EC 6.3.5.3). Catalysed by phosphoribosylformylglycinamidine synthase: 103960350, 103960346, 103960355, 103962592.
5. 2-(Formamido)-N1-(5'-phosphoribosyl)acetamidine => Aminoimidazole ribotide. ATP + 2-(Formamido)-N1-(5'-phosphoribosyl)acetamidine <=> ADP + Orthophosphate + Aminoimidazole ribotide (R04208, EC 6.3.3.1). Catalysed by phosphoribosylformylglycinamidine cyclo-ligase: 103934539, 103948002, 103962788.
6. Aminoimidazole ribotide => 5-Carboxyamino-1-(5-phospho-D-ribosyl)imidazole. Reaction R07404. No gene is listed for this step.
7. 5-Carboxyamino-1-(5-phospho-D-ribosyl)imidazole <=> 1-(5-Phospho-D-ribosyl)-5-amino-4-imidazolecarboxylate. Reaction R07405. No gene is listed for this step.
- Alternative to steps 6-7: Aminoimidazole ribotide <=> 1-(5-Phospho-D-ribosyl)-5-amino-4-imidazolecarboxylate. 1-(5-Phospho-D-ribosyl)-5-amino-4-imidazolecarboxylate <=> Aminoimidazole ribotide + CO2 (R04209, EC 4.1.1.21). Catalysed by phosphoribosylaminoimidazole carboxylase: 103954378, 103961338.
8. 1-(5-Phospho-D-ribosyl)-5-amino-4-imidazolecarboxylate <=> 1-(5'-Phosphoribosyl)-5-amino-4-(N-succinocarboxamide)-imidazole. ATP + 1-(5-Phospho-D-ribosyl)-5-amino-4-imidazolecarboxylate + L-Aspartate <=> ADP + Orthophosphate + 1-(5'-Phosphoribosyl)-5-amino-4-(N-succinocarboxamide)-imidazole (R04591, EC 6.3.2.6). Catalysed by phosphoribosylaminoimidazole-succinocarboxamide synthase: 103962539.
9. 1-(5'-Phosphoribosyl)-5-amino-4-(N-succinocarboxamide)-imidazole <=> 1-(5'-Phosphoribosyl)-5-amino-4-imidazolecarboxamide. Reaction R04559. No gene is listed for this step.
10. 1-(5'-Phosphoribosyl)-5-amino-4-imidazolecarboxamide => 1-(5'-Phosphoribosyl)-5-formamido-4-imidazolecarboxamide. 10-Formyltetrahydrofolate + 1-(5'-Phosphoribosyl)-5-amino-4-imidazolecarboxamide <=> Tetrahydrofolate + 1-(5'-Phosphoribosyl)-5-formamido-4-imidazolecarboxamide (R04560, EC 2.1.2.3). Catalysed by phosphoribosylaminoimidazolecarboxamide formyltransferase / IMP cyclohydrolase: 103961694, 103941690.
11. 1-(5'-Phosphoribosyl)-5-formamido-4-imidazolecarboxamide <=> IMP. IMP + H2O <=> 1-(5'-Phosphoribosyl)-5-formamido-4-imidazolecarboxamide (R01127, EC 3.5.4.10). Catalysed by phosphoribosylaminoimidazolecarboxamide formyltransferase / IMP cyclohydrolase: 103961694, 103941690.

Reaction sequence 4 (genes listed for only part of it):
1. AMP => IMP. AMP + H2O <=> IMP + Ammonia (R00181, EC 3.5.4.6). Catalysed by AMP deaminase: 103940197, 103950884, 103930528.
2. IMP => Inosine. IMP + H2O <=> Inosine + Orthophosphate (R01126, EC 3.1.3.5). Catalysed by 5'/3'-nucleotidase: 103935984, 103956631, 103956639.
3. From the substrate of step 1: AMP => Adenosine. AMP + H2O <=> Adenosine + Orthophosphate (R00183, EC 3.1.3.5). Catalysed by 5'/3'-nucleotidase: 103935984, 103956631, 103956639.
4. Adenosine => Inosine. Reaction R01560. No gene is listed for this step.
5. Inosine <=> Hypoxanthine. Reaction R01863. No gene is listed for this step.
6. Hypoxanthine => Xanthine. Hypoxanthine + NAD+ + H2O <=> Xanthine + NADH + H+ (R01768, EC 1.17.1.4). Catalysed by xanthine dehydrogenase/oxidase: 103965536. Alternatively: Hypoxanthine + Oxygen + H2O <=> Xanthine + Hydrogen peroxide (R01769, EC 1.17.3.2). Catalysed by xanthine dehydrogenase/oxidase: 103965536.
7. Xanthine => Urate. Xanthine + NAD+ + H2O <=> Urate + NADH + H+ (R02103, EC 1.17.1.4). Catalysed by xanthine dehydrogenase/oxidase: 103965536. Alternatively: Xanthine + H2O + Oxygen <=> Urate + Hydrogen peroxide (R02107, EC 1.17.3.2). Catalysed by xanthine dehydrogenase/oxidase: 103965536.

Reaction sequence 5 (genes listed for only part of it):
1. Xanthine => Urate. Reaction R02103 (103965536), as in step 7 of reaction sequence 4. Alternatively: Reaction R02107 (103965536), as in step 7 of reaction sequence 4.
2. Urate => 5-Hydroxyisourate. Urate + Oxygen + H2O <=> 5-Hydroxyisourate + Hydrogen peroxide (R02106, EC 1.7.3.3). Catalysed by urate oxidase: 103933611.
3. 5-Hydroxyisourate => 5-Hydroxy-2-oxo-4-ureido-2,5-dihydro-1H-imidazole-5-carboxylate. Reaction R06601. No gene is listed for this step.
4. 5-Hydroxy-2-oxo-4-ureido-2,5-dihydro-1H-imidazole-5-carboxylate => (S)-Allantoin. Reaction R06604. No gene is listed for this step.
5. (S)-Allantoin <=> Allantoate. (S)-Allantoin + H2O <=> Allantoate (R02425, EC 3.5.2.5). Catalysed by allantoinase: 103930665, 103944278.
6. Allantoate <=> Urea. Reaction R02422. No gene is listed for this step.

Reaction sequence 6 (genes listed for only part of it):
1. IMP => N6-(1,2-Dicarboxyethyl)-AMP. GTP + IMP + L-Aspartate <=> GDP + Orthophosphate + N6-(1,2-Dicarboxyethyl)-AMP (R01135, EC 6.3.4.4). Catalysed by adenylosuccinate synthase: 103967058.
2. N6-(1,2-Dicarboxyethyl)-AMP => AMP. Reaction R01083. No gene is listed for this step.
3. AMP <=> ADP. ATP + AMP <=> 2 ADP (R00127, EC 2.7.4.3). Catalysed by adenylate kinase: 103926535, 103930878, 103933870, 103933874, 103950032, 103952539, 103934093, 103938230, 103938235, 103948325, 103929144, 103955940, 103960906, 103966669; adenylate kinase: 103964600, 103963119.
4. ADP <=> ATP. ATP + NDP <=> ADP + Nucleoside triphosphate (R00331, EC 2.7.4.6). Catalysed by nucleoside-diphosphate kinase: 103950053, 103933915, 103949232, 103929117, 103962247.

Further reactions:
- GMP => Guanosine. GMP + H2O <=> Guanosine + Orthophosphate (R01227, EC 3.1.3.5). Catalysed by 5'/3'-nucleotidase: 103935984, 103956631, 103956639.
- D-Ribose 5-phosphate => 5-Phospho-alpha-D-ribose 1-diphosphate. ATP + D-Ribose 5-phosphate <=> AMP + 5-Phospho-alpha-D-ribose 1-diphosphate (R01049, EC 2.7.6.1). Catalysed by ribose-phosphate pyrophosphokinase: 103962480, 103929367, 103965511.
- 1-(5'-Phosphoribosyl)-5-amino-4-imidazolecarboxamide <=> 5-Amino-4-imidazolecarboxyamide. 1-(5'-Phosphoribosyl)-5-amino-4-imidazolecarboxamide + Diphosphate <=> 5-Amino-4-imidazolecarboxyamide + 5-Phospho-alpha-D-ribose 1-diphosphate (R04378, EC 2.4.2.7). Catalysed by adenine phosphoribosyltransferase: 103939172, 103945277, 103945278, 103950991, 103937929, 103932983, 103964783.
- Hypoxanthine => IMP. IMP + Diphosphate <=> Hypoxanthine + 5-Phospho-alpha-D-ribose 1-diphosphate (R01132, EC 2.4.2.8). Catalysed by hypoxanthine phosphoribosyltransferase: 103927912, 103934674.
- dAMP <=> dADP. ATP + dAMP <=> ADP + dADP (R01547, EC 2.7.4.3). Catalysed by adenylate kinase: 103926535, 103930878, 103933870, 103933874, 103950032, 103952539, 103934093, 103938230, 103938235, 103948325, 103929144, 103955940, 103960906, 103966669; adenylate kinase: 103964600, 103963119.
- dAMP <=> Deoxyadenosine. dAMP + H2O <=> Deoxyadenosine + Orthophosphate (R02088, EC 3.1.3.5, 3.1.3.89). Catalysed by 5'/3'-nucleotidase: 103935984, 103956631, 103956639; 5'-deoxynucleotidase: 103946814, 103947379, 103964530, 103964532.
- Adenine => 8-Hydroxyadenine. Adenine + NAD+ + H2O <=> 8-Hydroxyadenine + NADH + H+ (R12987, EC 1.17.1.4). Catalysed by xanthine dehydrogenase/oxidase: 103965536.
- 8-Hydroxyadenine => 2,8-Dihydroxyadenine. 8-Hydroxyadenine + NAD+ + H2O <=> 2,8-Dihydroxyadenine + NADH + H+ (R12988, EC 1.17.1.4). Catalysed by xanthine dehydrogenase/oxidase: 103965536.
- 8-Hydroxyadenine => 2,8-Dihydroxyadenine. 8-Hydroxyadenine + H2O + Oxygen <=> 2,8-Dihydroxyadenine + Hydrogen peroxide (R12990, EC 1.17.3.2). Catalysed by xanthine dehydrogenase/oxidase: 103965536.
- Adenine => 8-Hydroxyadenine. Adenine + H2O + Oxygen <=> 8-Hydroxyadenine + Hydrogen peroxide (R12989, EC 1.17.3.2). Catalysed by xanthine dehydrogenase/oxidase: 103965536.
- AMP <=> Adenine. AMP + Diphosphate <=> Adenine + 5-Phospho-alpha-D-ribose 1-diphosphate (R00190, EC 2.4.2.7). Catalysed by adenine phosphoribosyltransferase: 103939172, 103945277, 103945278, 103950991, 103937929, 103932983, 103964783.
- Adenosine <=> AMP. ATP + Adenosine <=> ADP + AMP (R00185, EC 2.7.1.20). Catalysed by adenosine kinase: 103958374.
- Xanthine => Xanthosine 5'-phosphate. Xanthosine 5'-phosphate + Diphosphate <=> Xanthine + 5-Phospho-alpha-D-ribose 1-diphosphate (R02142, EC 2.4.2.8). Catalysed by hypoxanthine phosphoribosyltransferase: 103927912, 103934674.
- Xanthosine 5'-phosphate => Xanthosine. Xanthosine 5'-phosphate + H2O <=> Xanthosine + Orthophosphate (R02719, EC 3.1.3.5). Catalysed by 5'/3'-nucleotidase: 103935984, 103956631, 103956639.
- Allantoate => (S)-Ureidoglycine. Allantoate + H2O <=> (S)-Ureidoglycine + Ammonia + CO2 (R02423, EC 3.5.3.9). Catalysed by allantoate deiminase: 103945185, 103932417.
- (S)-Ureidoglycine => (S)-Ureidoglycolate. (S)-Ureidoglycine + H2O <=> (S)-Ureidoglycolate + Ammonia (R05554, EC 3.5.3.26). Catalysed by (S)-ureidoglycine aminohydrolase: 103937908.
- (S)-Ureidoglycolate <=> Ammonia + CO2 + Glyoxylate. (S)-Ureidoglycolate + H2O <=> Glyoxylate + 2 Ammonia + CO2 (R00469, EC 3.5.1.116). Catalysed by ureidoglycolate amidohydrolase: 103939434.
- ADP => AMP. ADP + H2O <=> AMP + Orthophosphate (R00122, EC 3.6.1.5). Catalysed by apyrase: 103950822; apyrase: 103956192.
- P1,P4-Bis(5'-adenosyl)tetraphosphate => ATP. P1,P4-Bis(5'-adenosyl)tetraphosphate + H2O <=> ATP + AMP (R00184, EC 3.6.1.17). Catalysed by bis(5'-nucleosidyl)-tetraphosphatase: 103931866.
- ATP => ADP. ATP + H2O <=> ADP + Orthophosphate (R00086, EC 3.6.1.15, 3.6.1.5). Catalysed by apyrase: 103950822; nucleoside-triphosphatase: 103950159; apyrase: 103956192.
- ATP => AMP. ATP + H2O <=> AMP + Diphosphate (R00087, EC 3.6.1.9). Catalysed by ectonucleotide pyrophosphatase/phosphodiesterase family member 1/3: 103951848, 103943986.
- Guanine => GMP. GMP + Diphosphate <=> Guanine + 5-Phospho-alpha-D-ribose 1-diphosphate (R01229, EC 2.4.2.8). Catalysed by hypoxanthine phosphoribosyltransferase: 103927912, 103934674.
- GDP => GMP. GDP + H2O <=> GMP + Orthophosphate (R00328, EC 3.6.1.5). Catalysed by apyrase: 103950822; apyrase: 103956192.
- dGTP => dGMP. dGTP + H2O <=> dGMP + Diphosphate (R01855, EC 3.6.1.-). Catalysed by XTP/dITP diphosphohydrolase: 103952215, 103966049.
- dGMP <=> Deoxyguanosine. dGMP + H2O <=> Deoxyguanosine + Orthophosphate (R01968, EC 3.1.3.5, 3.1.3.89). Catalysed by 5'/3'-nucleotidase: 103935984, 103956631, 103956639; 5'-deoxynucleotidase: 103946814, 103947379, 103964530, 103964532.
- dGMP <=> dGDP. ATP + dGMP <=> ADP + dGDP (R02090, EC 2.7.4.8). Catalysed by guanylate kinase: 103927738, 103943550, 103932102, 103968036, 103963074, 103963090, 103955608.
- dZMP => dZDP. dZMP + ATP <=> dZDP + ADP (R12852, EC 2.7.4.8). Catalysed by guanylate kinase: 103927738, 103943550, 103932102, 103968036, 103963074, 103963090, 103955608.
- dZDP => dZTP. dZDP + ATP <=> dZTP + ADP (R12853, EC 2.7.4.6). Catalysed by nucleoside-diphosphate kinase: 103950053, 103933915, 103949232, 103929117, 103962247.
- GTP => GDP. GTP + H2O <=> GDP + Orthophosphate (R00335, EC 3.6.1.5). Catalysed by apyrase: 103950822; apyrase: 103956192.
- GTP => GMP. GTP + H2O <=> GMP + Diphosphate (R00426, EC 3.6.1.9). Catalysed by ectonucleotide pyrophosphatase/phosphodiesterase family member 1/3: 103951848, 103943986.
- GTP => Guanosine 3'-diphosphate 5'-triphosphate. ATP + GTP <=> AMP + Guanosine 3'-diphosphate 5'-triphosphate (R00429, EC 2.7.6.5). Catalysed by GTP pyrophosphokinase: 103939249, 103944695, 103964277, 103967197.
- Guanosine 3'-diphosphate 5'-triphosphate <=> Guanosine 3',5'-bis(diphosphate). Guanosine 3'-diphosphate 5'-triphosphate + H2O <=> Guanosine 3',5'-bis(diphosphate) + Orthophosphate (R03409, EC 3.6.1.11). Catalysed by exopolyphosphatase: 103945101.
- GTP => 3',5'-Cyclic GMP. GTP <=> 3',5'-Cyclic GMP + Diphosphate (R00434, EC 4.6.1.2). Catalysed by phytosulfokine receptor 1: 103943170.
- GTP => P1,P4-Bis(5'-guanosyl) tetraphosphate. P1,P4-Bis(5'-guanosyl) tetraphosphate + H2O <=> GTP + GMP (R01232, EC 3.6.1.17). Catalysed by bis(5'-nucleosidyl)-tetraphosphatase: 103931866.
- P1,P3-Bis(5'-adenosyl) triphosphate => ADP. P1,P3-Bis(5'-adenosyl) triphosphate + H2O <=> ADP + AMP (R00187, EC 3.6.1.29). Catalysed by bis(5'-adenosyl)-triphosphatase: 103949177, 103963332, 103967590.
- ITP => IDP. ITP + H2O <=> IDP + Orthophosphate (R00719, EC 3.6.1.5). Catalysed by apyrase: 103950822; apyrase: 103956192.
- IDP <=> ITP. ATP + IDP <=> ADP + ITP (R00722, EC 2.7.4.6). Catalysed by nucleoside-diphosphate kinase: 103950053, 103933915, 103949232, 103929117, 103962247.
- ITP => IMP. ITP + H2O <=> IMP + Diphosphate (R00720, EC 3.6.1.66). Catalysed by XTP/dITP diphosphohydrolase: 103952215, 103966049.
- IDP => IMP. IDP + H2O <=> IMP + Orthophosphate (R00961, EC 3.6.1.5). Catalysed by apyrase: 103950822; apyrase: 103956192.
- ADP-ribose => D-Ribose 5-phosphate. ADP-ribose + H2O <=> AMP + D-Ribose 5-phosphate (R01054, EC 3.6.1.13, 3.6.1.53). Catalysed by manganese-dependent ADP-ribose/CDP-alcohol diphosphatase: 103952940; ADP-ribose/FAD diphosphatase: 103958904; ADP-ribose/NAD+ diphosphatase: 103963726, 103959552, 103942477, 103946252, 103963929, 103942478.
- ADP-ribose => alpha-D-Ribose 1-phosphate. ADP-ribose + H2O <=> alpha-D-Ribose 1-phosphate + AMP (R01885, EC 3.6.1.21). Catalysed by ADP-sugar diphosphatase: 103962357.
- alpha-D-Ribose 1-phosphate <=> D-Ribose 5-phosphate (R01057, EC 5.4.2.2). Catalysed by phosphoglucomutase: 103943049, 103960494.
- P1,P4-Bis(5'-xanthosyl) tetraphosphate => XTP. P1,P4-Bis(5'-xanthosyl) tetraphosphate + H2O <=> XTP + Xanthosine 5'-phosphate (R02805, EC 3.6.1.17). Catalysed by bis(5'-nucleosidyl)-tetraphosphatase: 103931866.
- XTP => Xanthosine 5'-phosphate. XTP + H2O <=> Xanthosine 5'-phosphate + Diphosphate (R02720, EC 3.6.1.66). Catalysed by XTP/dITP diphosphohydrolase: 103952215, 103966049.
- dIDP <=> dITP. ATP + dIDP <=> ADP + dITP (R03530, EC 2.7.4.6). Catalysed by nucleoside-diphosphate kinase: 103950053, 103933915, 103949232, 103929117, 103962247.
- dITP => 2'-Deoxyinosine 5'-phosphate. dITP + H2O <=> 2'-Deoxyinosine 5'-phosphate + Diphosphate (R03531, EC 3.6.1.66). Catalysed by XTP/dITP diphosphohydrolase: 103952215, 103966049.
- 3'-AMP => Adenosine. 3'-AMP + H2O <=> Adenosine + Orthophosphate (R01562, EC 3.1.3.6). Catalysed by 5'/3'-nucleotidase: 103935984, 103956631, 103956639.
- Guanosine 3'-phosphate => Guanosine. Guanosine 3'-phosphate + H2O <=> Guanosine + Orthophosphate (R02148, EC 3.1.3.6). Catalysed by 5'/3'-nucleotidase: 103935984, 103956631, 103956639.
- Sulfate => Adenylyl sulfate. ATP + Sulfate <=> Diphosphate + Adenylyl sulfate (R00529, EC 2.7.7.4). Catalysed by 3'-phosphoadenosine 5'-phosphosulfate synthase: 103941106, 103927949, 103940360, 103961129, 103964771.
- Adenylyl sulfate => 3'-Phosphoadenylyl sulfate. ATP + Adenylyl sulfate <=> ADP + 3'-Phosphoadenylyl sulfate (R00509, EC 2.7.1.25). Catalysed by adenylylsulfate kinase: 103944407, 103945752, 103952645, 103964457, 103956216, 103930722; 3'-phosphoadenosine 5'-phosphosulfate synthase: 103941106, 103927949, 103940360, 103961129, 103964771.

Compounds on the reference map, across all species:
ATP; ADP; CO2; Ammonia; AMP; GDP; Glycine; DNA; GTP; RNA; Glyoxylate; 3'-Phosphoadenylyl sulfate; Adenosine 3',5'-bisphosphate; Sulfate; L-Glutamine; ITP; Urea; IDP; D-Ribose 5-phosphate; 5-Phospho-alpha-D-ribose 1-diphosphate; IMP; dATP; GMP; Adenine; Carbamoyl phosphate; dADP; Oxalate; Adenosine; Adenylyl sulfate; Guanine; Hypoxanthine; dGTP; HCO3-; Inosine; ADP-ribose; Deoxyguanosine; dAMP; dGDP; dGMP; Urate; Xanthine; Guanosine; Allantoate; Deoxyadenosine; 3',5'-Cyclic AMP; (S)-Ureidoglycolate; alpha-D-Ribose 1-phosphate; Xanthosine 5'-phosphate; XTP; Oxalureate; 3',5'-Cyclic GMP; Guanosine 3',5'-bis(diphosphate); P1,P4-Bis(5'-adenosyl)tetraphosphate; P1,P4-Bis(5'-guanosyl) tetraphosphate; dIDP; dITP; 3'-AMP; Oxamate; Xanthosine; (S)-Ureidoglycine; (R)(-)-Allantoin; (S)-Allantoin; 2',3'-Cyclic AMP; N-Formiminoglycine; 5-Phosphoribosylamine; Aminoimidazole ribotide; Adenosine tetraphosphate; Inosine 5'-tetraphosphate; N6-(1,2-Dicarboxyethyl)-AMP; 5'-Phosphoribosylglycinamide; 5-Amino-4-imidazolecarboxyamide; 5'-Phosphoribosyl-N-formylglycinamide; P1,P4-Bis(5'-xanthosyl) tetraphosphate; Guanosine 3'-diphosphate 5'-triphosphate; 2-(Formamido)-N1-(5'-phosphoribosyl)acetamidine; 1-(5'-Phosphoribosyl)-5-amino-4-imidazolecarboxamide; 1-(5'-Phosphoribosyl)-5-formamido-4-imidazolecarboxamide; 1-(5-Phospho-D-ribosyl)-5-amino-4-imidazolecarboxylate; 1-(5'-Phosphoribosyl)-5-amino-4-(N-succinocarboxamide)-imidazole; 5-Aminoimidazole; Deoxyinosine; Urate-3-ribonucleoside; 5-Ureido-4-imidazole carboxylate; 5-Amino-4-imidazole carboxylate; Acetyl adenylate; Guanosine 3'-phosphate; 2',3'-Cyclic GMP; Imidazolone; 2'-Deoxyinosine 5'-phosphate; P1,P3-Bis(5'-adenosyl) triphosphate; 5'-Benzoylphosphoadenosine; 5'-Butyrylphosphoinosine; 5-Hydroxyisourate; 5-Hydroxy-2-oxo-4-ureido-2,5-dihydro-1H-imidazole-5-carboxylate; 5-Carboxyamino-1-(5-phospho-D-ribosyl)imidazole; N6-Succino-2-amino-2'-deoxyadenylate; dZMP; dZDP; dZTP; 8-Hydroxyadenine; 2,8-Dihydroxyadenine

The pathway described above: Purine metabolism - Pyrus x bretschneideri (Chinese white pear)
KEGG pathway pxb00230
Class: Metabolism > Nucleotide metabolism

Modules complete in this genome:
- Guanine ribonucleotide biosynthesis, IMP => GDP,GTP (M00050)
- Deoxyribonucleotide biosynthesis, ADP/GDP/CDP/UDP => dATP/dGTP/dCTP/dUTP (M00053)
- PRPP biosynthesis, ribose-5P => PRPP (M00005)

Related pathways:
- Pentose phosphate pathway; Arginine biosynthesis; Alanine, aspartate and glutamate metabolism; Glycine, serine and threonine metabolism; Histidine metabolism; Glyoxylate and dicarboxylate metabolism; Thiamine metabolism; Riboflavin metabolism; Folate biosynthesis
